L-phenylalanine degradation in Candida tropicalis MYA-3404

Class: Amino-acid degradation. Proteins placed by automatic annotation (unreviewed entries).

Sub-pathway: acetoacetate and fumarate from L-phenylalanine
Step 3 of 6: 4-hydroxyphenylpyruvate dioxygenase (EC 1.13.11.27). Genes: CTRG_01779 (C5M7E7)
  3-(4-hydroxyphenyl)pyruvate + O2 = homogentisate + CO2 [RHEA:16189]
